Basal transcription factors - Tetrahymena thermophila
KEGG pathway tet03022
Organism: Tetrahymena thermophila (Eukaryotes > Protists > Alveolates > Ciliates)
Genes are placed on KEGG's reference pathway by orthology. The organism may not use every step.
Class: Genetic Information Processing > Transcription

Genes:
  TTHERM_00082170: TATA box-binding protein (TBP): present in archaea and protein [K03120]
  TTHERM_00575350: TATA box-binding protein (TBP): present in archaea and protein [K03120]
  TTHERM_00703300: TAF7 RNA polymerase II, TATA box-binding protein [K03132]
  TTHERM_000105239: transcription initiation factor TFIID 23-30 kDa subunit [K03134]
  TTHERM_00227160: transcription initiation factor TFIID subunit 5 [K03130]
  TTHERM_00787360: TATA box-binding protein associated factor [K03131]
  TTHERM_00152050: general transcription factor IIH subunit [K03142]
  TTHERM_00420200: transcription factor tfb4 [K03143]
  TTHERM_00313290: transcription factor Tfb2 [K03144]
  TTHERM_00400821: DNA repair helicase rad25 [K10843; EC 5.6.2.4]
  TTHERM_00529620: DNA repair helicase Rad25 [K10843; EC 5.6.2.4]
  TTHERM_00818430: DNA repair helicase rad25 [K10843; EC 5.6.2.4]
  TTHERM_00298500: helicase carboxy-terminal domain protein [K10844; EC 5.6.2.3]
  TTHERM_00316410: DNA repair helicase [K10844; EC 5.6.2.3]
